A KEGG organism pathway
Organism: Cebus imitator (Panamanian white-faced capuchin) (Eukaryotes > Animals > Mammals > Primates)
Genes are placed on KEGG's reference pathway by orthology. The organism may not use every step.

## Interactions and regulation (reference wiring, genes placed by orthology)
Key: -> activation, -| inhibition, => induced expression, =| repressed expression, --- binding, -+- dissociation, ..> indirect effect, -/- lost interaction, ... state change.
TGFB1/TGFB2/TGFB3 -> the complex of TGFBR1 + TGFBR2
TGFBR1 -> SMAD3 (phosphorylation)
SMAD3 ... SMAD3
SMAD3 => CDKN1A
MAPK8/MAPK9/MAPK10 -> SMAD3 (phosphorylation)
SMAD3 => MYC
EGR2/EGR3 => FASLG/108305379 [TNFSF6]
EGR2/EGR3 --- CREBBP/EP300
NFKB1 -| NFKB1/RELA
NFKB1/RELA => MMP9; BCL2
NFKB1/RELA -+- NFKBIA
FASLG/108305379 [TNFSF6] -> FAS
FAS -> FADD
FADD -> the complex of CASP8 + CASP10
the complex of CASP8 + CASP10 -> BID; CASP3/108310786 [CASP3]
PIK3CD group (PIK3CD, PIK3CA, PIK3CB, PIK3R2, PIK3R1, PIK3R3) -> AKT2/AKT1/AKT3 (phosphorylation, indirect effect)
AKT2/AKT1/AKT3 -> CHUK/IKBKB/IKBKG (phosphorylation)
AKT2/AKT1/AKT3 -| BAD (phosphorylation)
CHUK/IKBKB/IKBKG -> NFKBIA
TP53 => BAX/108287107 [BAX]; FAS; CDKN1A
CDKN1A -| the complex of CCNE1/CCNE2/108301073 [CCNE] + CDK2; the complex of CDK2 + CCNA2/CCNA1
the complex of CCNE1/CCNE2/108301073 [CCNE] + CDK2 -> RB1
RB1 -+- E2F1/E2F2/E2F3
BCL2 -| BAX/108287107 [BAX]
APAF1 -> CASP9
APAF1 --- 108281951 [CYC] group (108281951 [CYC], 108288191 [CYC], 108288636 [CYC], 108290168 [CYC], 108290453 [CYC], 108293847 [CYC], 108299683 [CYC], 108303234 [CYC], 108304381 [CYC], 108305303 [CYC], 108305848 [CYC], 108306377 [CYC], 108307291 [CYC], 108311641 [CYC], 108313879 [CYC])
CASP9 -> CASP3/108310786 [CASP3]
BIRC5/108281839 [BIRC5] -| CASP9; CASP3/108310786 [CASP3]
ATP6AP1 --- PRKCA/PRKCB/PRKCG
CCNE1/CCNE2/108301073 [CCNE] -+- RB1
JAK1 group (JAK1, JAK2, JAK3, TYK2) -> STAT1 group (STAT1, STAT2, STAT4, STAT5A, STAT6, 108289827 [STAT5B]); STAT3 (phosphorylation)
MAPK8/MAPK9/MAPK10 -> JUN; SMAD4
NFATC1 group (NFATC1, NFATC2, NFATC3, NFATC4) => TNF
Calcium cation -> PTK2B
PTK2B -> SRC
SRC -> GRB2
GRB2 -> SOS2/SOS1
SOS2/SOS1 -> HRAS group (HRAS, KRAS, NRAS, 108289201 [NRAS])
HRAS group -> ARAF/BRAF/RAF1; MAP3K1
ARAF/BRAF/RAF1 -> MAP2K2/108282680 [MAP2K1] (phosphorylation)
MAP2K2/108282680 [MAP2K1] -> MAPK1/MAPK3 (phosphorylation)
MAPK1/MAPK3 -> CREB1 group (CREB1, CREB3L2, CREB3L3, CREB3L4, CREB3L1, CREB3, ATF2, ATF4, CREB5, ATF6B, 108293817 [ATF4]) (phosphorylation, indirect effect)
PRKCA/PRKCB/PRKCG -> ARAF/BRAF/RAF1
NFKBIA -+- NFKB1/RELA
the complex of CREB1 group + ATF2 => CXCL8; PCNA
JUN/FOS => MMP9
108282777 [TLR2] -> the complex of MYD88 + TIRAP
the complex of MYD88 + TIRAP -> the complex of IRAK1 + IRAK4
the complex of IRAK1 + IRAK4 -> TIRAP
NFKB1/RELA => TNF; IL6
IRAK4 -> TLR4; TRAF6
TLR4 -> 108285029 [TIRP]
108285029 [TIRP] -> TICAM1
TICAM1 -> TRAF3
TRAF3 -> TBK1
TRAF6 -> TAB1
TLR3 -> TICAM1
MAP3K7 -> CHUK/IKBKB/IKBKG; MAP2K2/108282680 [MAP2K1]; MAP2K3/MAP2K6; MAP2K4/MAP2K7 (phosphorylation)
CHUK/IKBKB/IKBKG phosphorylates NFKBIA
MAP2K3/MAP2K6 -> MAPK11 group (MAPK11, MAPK12, MAPK13, MAPK14) (phosphorylation)
MAPK11 group -> MAPK8 group (MAPK8, MAPK9, MAPK10, JUN)
MAP2K2/108282680 [MAP2K1] -> MAPK11 group; MAPK8/MAPK9/MAPK10 (phosphorylation)
MAPK8/MAPK9/MAPK10 -> SRC
MAPK8/MAPK9/MAPK10 -> MAPK8 group (phosphorylation)
IFNA21 group (IFNA21, 108296167 [IFNA], 108296168 [IFNA], 108296180 [IFNA], 108296181 [IFNA], 108296183 [IFNA], 108296184 [IFNA]) -> IFNAR1
IFNAR1 -> the complex of STAT1 + STAT2 (phosphorylation, indirect effect)
the complex of STAT1 + STAT2 => MYD88
RIGI -> MAVS
MAVS -> TRAF3
IFIH1 -> MAVS
the complex of TBK1 + IKBKE -> IRF3/IRF7 (phosphorylation)
IRF3/IRF7 => IFNA21 group; IFNB1

## Genes
PIK3CD (108286022): phosphatidylinositol 4,5-bisphosphate 3-kinase catalytic subunit delta isoform isoform X1 [K00922; EC 2.7.1.153]
PIK3CA (108287732): phosphatidylinositol 4,5-bisphosphate 3-kinase catalytic subunit alpha isoform [K00922; EC 2.7.1.153]
PIK3CB (108300786): phosphatidylinositol 4,5-bisphosphate 3-kinase catalytic subunit beta isoform isoform X1 [K00922; EC 2.7.1.153]
MMP9 (108313047): matrix metalloproteinase-9 [K01403; EC 3.4.24.35]
APAF1 (108290860): apoptotic protease-activating factor 1 [K02084]
BAD (108310302): bcl2-associated agonist of cell death isoform X1 [K02158]
BAX (108283911): apoptosis regulator BAX [K02159]
108287107: apoptosis regulator BAX [K02159]
BCL2 (108304605): apoptosis regulator Bcl-2 isoform X2 [K02161]
CASP3 (108288114): caspase-3 isoform X2 [K02187; EC 3.4.22.56]
108310786: caspase-3-like [K02187; EC 3.4.22.56]
CDK2 (108296806): cyclin-dependent kinase 2 isoform X1 [K02206; EC 2.7.11.22]
FADD (108294124): FAS-associated death domain protein [K02373]
NFKB1 (108289254): nuclear factor NF-kappa-B p105 subunit isoform X1 [K02580]
PIK3R2 (108284538): phosphatidylinositol 3-kinase regulatory subunit beta [K02649]
PIK3R1 (108295514): phosphatidylinositol 3-kinase regulatory subunit alpha isoform X1 [K02649]
PIK3R3 (108312772): phosphatidylinositol 3-kinase regulatory subunit gamma isoform X1 [K02649]
PRKCA (108281637): protein kinase C alpha type [K02677; EC 2.7.11.13]
HRAS (108288791): GTPase HRas isoform X1 [K02833]
SOS2 (108287976): son of sevenless homolog 2 isoform X1 [K03099]
SOS1 (108293763): son of sevenless homolog 1 [K03099]
TNF (108299857): tumor necrosis factor [K03156]
TRAF3 (108304024): TNF receptor-associated factor 3 isoform X1 [K03174]
TRAF6 (108305750): TNF receptor-associated factor 6 isoform X1 [K03175; EC 2.3.2.27]
ATP6AP1 (108298084): V-type proton ATPase subunit S1 [K03662]
GRB2 (108309416): growth factor receptor-bound protein 2 [K04364]
BRAF (108283419): serine/threonine-protein kinase B-raf isoform X1 [K04365; EC 2.7.11.1]
RAF1 (108284634): RAF proto-oncogene serine/threonine-protein kinase isoform X1 [K04366; EC 2.7.11.1]
108282680: dual specificity mitogen-activated protein kinase kinase 1-like [K04368; EC 2.7.12.2]
MAP2K2 (108288453): dual specificity mitogen-activated protein kinase kinase 2 [K04369; EC 2.7.12.2]
MAPK1 (108296197): mitogen-activated protein kinase 1 [K04371; EC 2.7.11.24]
MAPK3 (108296669): mitogen-activated protein kinase 3 [K04371; EC 2.7.11.24]
108293817: cyclic AMP-dependent transcription factor ATF-4 [K04374]
ATF4 (108315292): cyclic AMP-dependent transcription factor ATF-4 [K04374]
ELK1 (108295535): ETS domain-containing protein Elk-1 [K04375]
MYC (108283896): myc proto-oncogene protein [K04377]
FOS (108304440): proto-oncogene c-Fos [K04379]
TGFBR2 (108299396): TGF-beta receptor type-2 isoform X1 [K04388; EC 2.7.11.30]
108305379: tumor necrosis factor ligand superfamily member 6-like [K04389]
FASLG (108305380): tumor necrosis factor ligand superfamily member 6 [K04389]
FAS (108290337): tumor necrosis factor receptor superfamily member 6 [K04390]
CASP8 (108315757): caspase-8 isoform X1 [K04398; EC 3.4.22.61]
CASP9 (108286842): caspase-9 [K04399; EC 3.4.22.62]
CASP10 (108315752): caspase-10 [K04400; EC 3.4.22.63]
TAB1 (108315297): TGF-beta-activated kinase 1 and MAP3K7-binding protein 1 [K04403]
TAB2 (108287389): TGF-beta-activated kinase 1 and MAP3K7-binding protein 2 isoform X1 [K04404]
MAP3K1 (108317984): mitogen-activated protein kinase kinase kinase 1 [K04416; EC 2.7.11.25]
MAP3K7 (108311469): mitogen-activated protein kinase kinase kinase 7 isoform X1 [K04427; EC 2.7.11.25]
MAP2K4 (108306463): dual specificity mitogen-activated protein kinase kinase 4 isoform X1 [K04430; EC 2.7.12.2]
MAP2K7 (108283651): dual specificity mitogen-activated protein kinase kinase 7 isoform X1 [K04431; EC 2.7.12.2]
MAP2K3 (108290685): dual specificity mitogen-activated protein kinase kinase 3 isoform X1 [K04432; EC 2.7.12.2]
MAP2K6 (108281677): dual specificity mitogen-activated protein kinase kinase 6 isoform X1 [K04433; EC 2.7.12.2]
MAPK8 (108286678): mitogen-activated protein kinase 8 isoform X1 [K04440; EC 2.7.11.24]
MAPK9 (108295228): mitogen-activated protein kinase 9 isoform X2 [K04440; EC 2.7.11.24]
MAPK10 (108315696): mitogen-activated protein kinase 10 isoform X1 [K04440; EC 2.7.11.24]
MAPK11 (108286818): mitogen-activated protein kinase 11 isoform X1 [K04441; EC 2.7.11.24]
MAPK12 (108286819): mitogen-activated protein kinase 12 isoform X1 [K04441; EC 2.7.11.24]
MAPK13 (108300002): mitogen-activated protein kinase 13 [K04441; EC 2.7.11.24]
MAPK14 (108300003): mitogen-activated protein kinase 14 isoform X1 [K04441; EC 2.7.11.24]
NFATC1 (108286599): nuclear factor of activated T-cells, cytoplasmic 1 isoform X1 [K04446]
JAK2 (108281443): tyrosine-protein kinase JAK2 isoform X1 [K04447; EC 2.7.10.2]
JUN (108314896): transcription factor AP-1 [K04448]
ATF2 (108311016): cyclic AMP-dependent transcription factor ATF-2 isoform X1 [K04450]
TP53 (108306559): cellular tumor antigen p53 isoform X1 [K04451]
AKT2 (108285792): RAC-beta serine/threonine-protein kinase isoform X1 [K04456; EC 2.7.11.1]
AKT1 (108287186): RAC-alpha serine/threonine-protein kinase [K04456; EC 2.7.11.1]
AKT3 (108306856): RAC-gamma serine/threonine-protein kinase isoform X1 [K04456; EC 2.7.11.1]
CHUK (108306378): inhibitor of nuclear factor kappa-B kinase subunit alpha [K04467; EC 2.7.11.10]
CREBBP (108286559): CREB-binding protein isoform X1 [K04498; EC 2.3.1.48]
EP300 (108290506): histone acetyltransferase p300 isoform X1 [K04498; EC 2.3.1.48]
SMAD4 (108305081): mothers against decapentaplegic homolog 4 [K04501]
TGFBR1 (108303878): TGF-beta receptor type-1 isoform X1 [K04674; EC 2.7.11.30]
STAT3 (108289826): signal transducer and activator of transcription 3 isoform X1 [K04692]
BID (108294856): BH3-interacting domain death agonist [K04726]
MYD88 (108289112): myeloid differentiation primary response protein MyD88 [K04729]
IRAK1 (108294753): interleukin-1 receptor-associated kinase 1 isoform X1 [K04730; EC 2.7.11.1]
IRAK4 (108305262): interleukin-1 receptor-associated kinase 4 isoform X1 [K04733; EC 2.7.11.1]
NFKBIA (108306065): NF-kappa-B inhibitor alpha [K04734]
RELA (108310400): transcription factor p65 isoform X2 [K04735]
PCNA (108300993): proliferating cell nuclear antigen [K04802]
IFNAR1 (108302441): interferon alpha/beta receptor 1 [K05130]
TLR3 (108288133): toll-like receptor 3 [K05401]
TIRAP (108302842): toll-interleukin 1 receptor (TIR) domain-containing adaptor protein [K05403]
IL6 (108303199): interleukin-6 isoform X1 [K05405]
108285029: TRIF-related adaptor molecule [K05409]
TBK1 (108288399): serine/threonine-protein kinase TBK1 [K05410; EC 2.7.11.10]
IRF3 (108298392): interferon regulatory factor 3 isoform X3 [K05411]
IFNA21 (108296165): interferon alpha-21 [K05414]
108296167: interferon alpha-2-like [K05414]
108296168: interferon alpha-8-like [K05414]
108296180: interferon alpha-5-like [K05414]
108296181: interferon alpha-8-like [K05414]
108296183: interferon alpha-1/13 [K05414]
108296184: interferon alpha-8-like [K05414]
IFNB1 (108296169): interferon beta [K05415]
SRC (108291826): proto-oncogene tyrosine-protein kinase Src isoform X1 [K05704; EC 2.7.10.2]
TICAM1 (108304274): TIR domain-containing adapter molecule 1 [K05842]
CREB1 (108316708): cyclic AMP-responsive element-binding protein 1 isoform X1 [K05870]
PTK2B (108312440): protein-tyrosine kinase 2-beta [K05871; EC 2.7.10.2]
HSPG2 (108288120): basement membrane-specific heparan sulfate proteoglycan core protein isoform X6 [K06255]
RB1 (108309540): retinoblastoma-associated protein isoform X1 [K06618]
E2F3 (108314944): transcription factor E2F3 isoform X3 [K06620]
CDKN1A (108299987): cyclin-dependent kinase inhibitor 1 [K06625]
CCNE1 (108283527): G1/S-specific cyclin-E1 isoform X1 [K06626]
108301073: G1/S-specific cyclin-E1-like [K06626]
CCNE2 (108310921): G1/S-specific cyclin-E2 [K06626]
CCNA2 (108281889): cyclin-A2 [K06627]
CCNA1 (108310820): cyclin-A1 [K06627]
IKBKB (108316185): inhibitor of nuclear factor kappa-B kinase subunit beta isoform X1 [K07209; EC 2.7.11.10]
IKBKG (108298093): NF-kappa-B essential modulator isoform X1 [K07210]
IKBKE (108301897): inhibitor of nuclear factor kappa-B kinase subunit epsilon [K07211; EC 2.7.11.10]
KRAS (108300272): GTPase KRas isoform X2 [K07827]
108289201: GTPase NRas-like [K07828]
NRAS (108301162): GTPase NRas isoform X2 [K07828]
108281839: baculoviral IAP repeat-containing protein 5 [K08731]
BIRC5 (108301749): baculoviral IAP repeat-containing protein 5 [K08731]
108281951: cytochrome c [K08738]
108288191: cytochrome c [K08738]
108288636: cytochrome c [K08738]
108290168: cytochrome c [K08738]
108290453: cytochrome c [K08738]
108293847: cytochrome c [K08738]
108299683: cytochrome c [K08738]
108303234: cytochrome c [K08738]
108304381: cytochrome c [K08738]
108305303: cytochrome c [K08738]
108305848: cytochrome c [K08738]
108306377: cytochrome c [K08738]
108307291: cytochrome c [K08738]
108311641: cytochrome c [K08738]
108313879: cytochrome c [K08738]
ARAF (108295532): serine/threonine-protein kinase A-Raf isoform X1 [K08845; EC 2.7.11.1]
CREB5 (108303281): cyclic AMP-responsive element-binding protein 5 isoform X2 [K09047]
CREB3L2 (108286451): cyclic AMP-responsive element-binding protein 3-like protein 2 isoform X1 [K09048]
CREB3L3 (108288452): cyclic AMP-responsive element-binding protein 3-like protein 3 isoform X1 [K09048]
CREB3L4 (108292437): cyclic AMP-responsive element-binding protein 3-like protein 4 [K09048]
CREB3L1 (108304874): cyclic AMP-responsive element-binding protein 3-like protein 1 [K09048]
CREB3 (108314253): cyclic AMP-responsive element-binding protein 3 isoform X1 [K09048]
ATF6B (108299802): cyclic AMP-dependent transcription factor ATF-6 beta isoform X1 [K09049]
E2F2 (108308638): transcription factor E2F2 [K09389]
IRF7 (108288787): interferon regulatory factor 7 isoform X1 [K09447]
CXCL8 (108292201): interleukin-8 [K10030]
DDB2 (108304850): DNA damage-binding protein 2 isoform X1 [K10140]
108282777: toll-like receptor 2 [K10159]
TLR4 (108286470): toll-like receptor 4 isoform X1 [K10160]
DDB1 (108297191): DNA damage-binding protein 1 isoform X2 [K10610]
JAK1 (108313230): tyrosine-protein kinase JAK1 [K11217; EC 2.7.10.2]
JAK3 (108284528): tyrosine-protein kinase JAK3 isoform X1 [K11218; EC 2.7.10.2]
TYK2 (108283688): non-receptor tyrosine-protein kinase TYK2 [K11219; EC 2.7.10.2]
STAT1 (108284049): signal transducer and activator of transcription 1-alpha/beta [K11220]
STAT2 (108309779): signal transducer and activator of transcription 2 isoform X1 [K11221]
STAT4 (108284047): signal transducer and activator of transcription 4 isoform X1 [K11222]
STAT5A (108289825): signal transducer and activator of transcription 5A [K11223]
108289827: signal transducer and activator of transcription 5B isoform X1 [K11224]
STAT6 (108309713): signal transducer and activator of transcription 6 [K11225]
DDX3X (108294971): ATP-dependent RNA helicase DDX3X isoform X1 [K11594; EC 5.6.2.7]
EGR2 (108313780): early growth response protein 2 [K12496]
EGR3 (108318566): early growth response protein 3 [K12497]
RIGI (108317669): antiviral innate immune response receptor RIG-I isoform X1 [K12646; EC 5.6.2.6]
IFIH1 (108317486): interferon-induced helicase C domain-containing protein 1 [K12647; EC 5.6.2.6]
MAVS (108286781): mitochondrial antiviral-signaling protein isoform X1 [K12648]
TGFB1 (108285710): transforming growth factor beta-1 proprotein [K13375]
TGFB2 (108302657): transforming growth factor beta-2 proprotein isoform X1 [K13376]
TGFB3 (108304431): transforming growth factor beta-3 proprotein isoform X1 [K13377]
SLC10A1 (108294578): sodium/bile acid cotransporter [K14341]
VDAC3 (108316189): voltage-dependent anion-selective channel protein 3 isoform X1 [K15041]
108287442: 14-3-3 protein theta-like [K16197]
YWHAQ (108301985): 14-3-3 protein theta [K16197]
108304500: 14-3-3 protein zeta/delta-like [K16197]
YWHAZ (108304636): 14-3-3 protein zeta/delta [K16197]
YWHAB (108313004): 14-3-3 protein beta/alpha [K16197]
NFATC2 (108281338): nuclear factor of activated T-cells, cytoplasmic 2 isoform X1 [K17332]
NFATC3 (108311834): nuclear factor of activated T-cells, cytoplasmic 3 isoform X1 [K17333]
NFATC4 (108297924): nuclear factor of activated T-cells, cytoplasmic 4 [K17334]
E2F1 (108292968): transcription factor E2F1 [K17454]
PRKCB (108308532): protein kinase C beta type isoform X1 [K19662; EC 2.7.11.13]
PRKCG (108282129): protein kinase C gamma type [K19663; EC 2.7.11.13]
SMAD3 (108282687): mothers against decapentaplegic homolog 3 [K23605]

The pathway described above: Hepatitis B - Cebus imitator (Panamanian white-faced capuchin)
KEGG pathway cimi05161
Class: Human Diseases > Infectious disease: viral

Hepatitis B virus (HBV) is an enveloped virus and contains a partially double-stranded relaxed circular DNA (RC-DNA) genome. After entry into hepatocytes, HBV RC-DNA is transported to the nucleus and converted into a covalently closed circular molecule cccDNA. The cccDNA is the template for transcription of all viral RNAs including the pregenomic RNA (pgRNA), encoding for 7 viral proteins: large, middle, and small envelope proteins (LHBs, MHBs, and SHBs) that form the surface antigen (HBsAg), the core antigen (HBcAg), the e antigen (HBeAg), the HBV polymerase, and the regulatory protein X (HBx). The pgRNA interacts with the viral polymerase protein to initiate the encapsidation into the core particles. Through endoplasmic reticulum, the core particles finish assembling with the envelope proteins and are released. HBV infection leads to a wide spectrum of liver diseases raging from chronic hepatitis, cirrhosis to hepatocellular carcinoma. The mechanism of liver injury is still not clear. However, HBV proteins target host proteins, involved in a variety of functions, thus regulating transcription, cellular signaling cascades, proliferation, differentiation, and apoptosis.
